Erythritol degradation in Brucella daejeonensis

Class: Carbohydrate metabolism. Proteins placed by automatic annotation (unreviewed entries).

Member: L-erythrulose-1-phosphate isomerase (EC 5.3.1.33). Genes: tpiA (FHS76_001691, A0A7W9AWC8), FHS76_001945 (A0A7W9AWU5)
  L-erythrulose 1-phosphate = D-erythrulose 4-phosphate [RHEA:49588]
